Organism: Hallella mizrahii. Proteins placed by automatic annotation (unreviewed entries).

Sub-pathway: dUMP from dCTP (dUTP route)
Step 2 of 2: dUTP diphosphatase (EC 3.6.1.23). Genes: dut (FYJ73_05435, A0A7K0KDW4)
  dUTP + H2O = dUMP + diphosphate + H(+) [RHEA:10248]

Pathway: dUMP biosynthesis (pyrimidine metabolism) in Hallella mizrahii.
